EMBL GEMs Desulfovibrio desulfuricans ND132: Cell Envelope Biosynthesis
Organism: Desulfovibrio desulfuricans ND132
120 reactions and 37 genes.
The model file names no subsystems; reactions are grouped by the subsystem or pathway that their identifiers have in BiGG, VMH, KEGG or MetaCyc, so a group may be only a fragment of its pathway.

1. 3-oxoacyl-[acyl-carrier-protein] reductase (n-C4:0) (3OAR40), EC 1.1.1.100
   Acetoacetyl-ACP + H+ + NADPH ⇌ (3R)-3-Hydroxyacyl-[acyl-carrier protein] + NADP+  (cytosol)
   Genes: WP_014321428.1 or WP_014322291.1

2. 3-hydroxyacyl-[acyl-carrier-protein] dehydratase (n-C4:0) (3HAD40), EC 4.2.1.58
   (3R)-3-Hydroxyacyl-[acyl-carrier protein] → But-2-enoyl-[acyl-carrier protein] + H2O  (cytosol)
   Genes: WP_014321268.1

3. Enoyl-[acyl-carrier-protein] reductase (NADH) (n-C4:0) (EAR40x), EC 2.3.1.-
   But-2-enoyl-[acyl-carrier protein] + H+ + NADH → Butyryl-ACP (n-C4:0ACP) + NAD+  (cytosol)
   Genes: WP_014322920.1

4. 3-oxoacyl-[acyl-carrier-protein] synthase (n-C6:0) (3OAS60), EC 2.3.1.86
   Butyryl-ACP (n-C4:0ACP) + H+ + Malonyl-[acyl-carrier protein] → 3-Oxohexanoyl-[acyl-carrier protein] + Acyl carrier protein + CO2  (cytosol)
   Genes: WP_014322289.1 or WP_014322292.1

5. 3-oxoacyl-[acyl-carrier-protein] reductase (n-C6:0) (3OAR60), EC 2.3.1.86
   3-Oxohexanoyl-[acyl-carrier protein] + H+ + NADPH ⇌ (R)-3-Hydroxyhexanoyl-[acyl-carrier protein] + NADP+  (cytosol)
   Genes: WP_014321428.1 or WP_014322291.1

6. 3-hydroxyacyl-[acyl-carrier-protein] dehydratase (n-C6:0) (3HAD60), EC 4.2.1.59
   (R)-3-Hydroxyhexanoyl-[acyl-carrier protein] → H2O + Trans-Hex-2-enoyl-[acyl-carrier protein]  (cytosol)
   Genes: WP_014321268.1

7. Enoyl-[acyl-carrier-protein] reductase (NADH) (n-C6:0) (EAR60x), EC 2.3.1.-
   H+ + NADH + Trans-Hex-2-enoyl-[acyl-carrier protein] → Hexanoyl-ACP (n-C6:0ACP) + NAD+  (cytosol)
   Genes: WP_014322920.1

8. 3-oxoacyl-[acyl-carrier-protein] synthase (n-C8:0) (3OAS80), EC 2.3.1.86
   H+ + Hexanoyl-ACP (n-C6:0ACP) + Malonyl-[acyl-carrier protein] → 3-Oxooctanoyl-[acyl-carrier protein] + Acyl carrier protein + CO2  (cytosol)
   Genes: WP_014322289.1 or WP_014322292.1

9. 3-oxoacyl-[acyl-carrier-protein] reductase (n-C8:0) (3OAR80), EC 2.3.1.86
   3-Oxooctanoyl-[acyl-carrier protein] + H+ + NADPH ⇌ (R)-3-Hydroxyoctanoyl-[acyl-carrier protein] + NADP+  (cytosol)
   Genes: WP_014321428.1 or WP_014322291.1

10. 3-hydroxyacyl-[acyl-carrier-protein] dehydratase (n-C8:0) (3HAD80), EC 4.2.1.59
   (R)-3-Hydroxyoctanoyl-[acyl-carrier protein] → H2O + Trans-Oct-2-enoyl-[acyl-carrier protein]  (cytosol)
   Genes: WP_014321268.1

11. Enoyl-[acyl-carrier-protein] reductase (NADH) (n-C8:0) (EAR80x), EC 2.3.1.-
   H+ + NADH + Trans-Oct-2-enoyl-[acyl-carrier protein] → NAD+ + Octanoyl-ACP (n-C8:0ACP)  (cytosol)
   Genes: WP_014322920.1

12. 3-oxoacyl-[acyl-carrier-protein] synthase (n-C10:0) (3OAS100), EC 2.3.1.86
   H+ + Malonyl-[acyl-carrier protein] + Octanoyl-ACP (n-C8:0ACP) → 3-Oxodecanoyl-[acyl-carrier protein] + Acyl carrier protein + CO2  (cytosol)
   Genes: WP_014322289.1 or WP_014322292.1

13. 3-oxoacyl-[acyl-carrier-protein] reductase (n-C10:0) (3OAR100), EC 2.3.1.86
   3-Oxodecanoyl-[acyl-carrier protein] + H+ + NADPH ⇌ (R)-3-Hydroxydecanoyl-[acyl-carrier protein] + NADP+  (cytosol)
   Genes: WP_014321428.1 or WP_014322291.1

14. 3-hydroxyacyl-[acyl-carrier-protein] dehydratase (n-C10:0) (3HAD100), EC 4.2.1.59
   (R)-3-Hydroxydecanoyl-[acyl-carrier protein] → H2O + Trans-Dec-2-enoyl-[acyl-carrier protein]  (cytosol)
   Genes: WP_014321268.1

15. Enoyl-[acyl-carrier-protein] reductase (NADH) (n-C10:0) (EAR100x), EC 2.3.1.-
   H+ + NADH + Trans-Dec-2-enoyl-[acyl-carrier protein] → Decanoyl-ACP (n-C10:0ACP) + NAD+  (cytosol)
   Genes: WP_014322920.1

16. 3-oxoacyl-[acyl-carrier-protein] synthase (n-C12:0) (3OAS120), EC 2.3.1.86
   Decanoyl-ACP (n-C10:0ACP) + H+ + Malonyl-[acyl-carrier protein] → 3-Oxododecanoyl-[acyl-carrier protein] + Acyl carrier protein + CO2  (cytosol)
   Genes: WP_014322289.1 or WP_014322292.1

17. 3-oxoacyl-[acyl-carrier-protein] reductase (n-C12:0) (3OAR120), EC 2.3.1.86
   3-Oxododecanoyl-[acyl-carrier protein] + H+ + NADPH ⇌ (R)-3-Hydroxydodecanoyl-[acyl-carrier protein] + NADP+  (cytosol)
   Genes: WP_014321428.1 or WP_014322291.1

18. 3-hydroxyacyl-[acyl-carrier-protein] dehydratase (n-C12:0) (3HAD120), EC 4.2.1.59
   (R)-3-Hydroxydodecanoyl-[acyl-carrier protein] → H2O + Trans-Dodec-2-enoyl-[acyl-carrier protein]  (cytosol)
   Genes: WP_014321268.1

19. Enoyl-[acyl-carrier-protein] reductase (NADH) (n-C12:0) (EAR120x), EC 2.3.1.-
   H+ + NADH + Trans-Dodec-2-enoyl-[acyl-carrier protein] → Dodecanoyl-ACP (n-C12:0ACP) + NAD+  (cytosol)
   Genes: WP_014322920.1

20. 3-oxoacyl-[acyl-carrier-protein] synthase (n-C14:0) (3OAS140), EC 2.3.1.86
   Dodecanoyl-ACP (n-C12:0ACP) + H+ + Malonyl-[acyl-carrier protein] → 3-Oxotetradecanoyl-[acyl-carrier protein] + Acyl carrier protein + CO2  (cytosol)
   Genes: WP_014322289.1 or WP_014322292.1

21. 3-oxoacyl-[acyl-carrier-protein] reductase (n-C14:0) (3OAR140), EC 2.3.1.86
   3-Oxotetradecanoyl-[acyl-carrier protein] + H+ + NADPH ⇌ (R)-3-Hydroxytetradecanoyl-[acyl-carrier protein] + NADP+  (cytosol)
   Genes: WP_014321428.1 or WP_014322291.1

22. 3-hydroxyacyl-[acyl-carrier-protein] dehydratase (n-C14:0) (3HAD140), EC 4.2.1.59
   (R)-3-Hydroxytetradecanoyl-[acyl-carrier protein] → H2O + Trans-Tetradec-2-enoyl-[acyl-carrier protein]  (cytosol)
   Genes: WP_014321268.1

23. Enoyl-[acyl-carrier-protein] reductase (NADH) (n-C14:0) (EAR140x), EC 2.3.1.-
   H+ + NADH + Trans-Tetradec-2-enoyl-[acyl-carrier protein] → Myristoyl-ACP (n-C14:0ACP) + NAD+  (cytosol)
   Genes: WP_014322920.1

24. 3-oxoacyl-[acyl-carrier-protein] synthase (n-C16:0) (3OAS160), EC 2.3.1.86
   H+ + Malonyl-[acyl-carrier protein] + Myristoyl-ACP (n-C14:0ACP) → 3-Oxohexadecanoyl-[acyl-carrier protein] + Acyl carrier protein + CO2  (cytosol)
   Genes: WP_014322289.1 or WP_014322292.1

25. 3-oxoacyl-[acyl-carrier-protein] reductase (n-C16:0) (3OAR160), EC 2.3.1.86
   3-Oxohexadecanoyl-[acyl-carrier protein] + H+ + NADPH ⇌ R-3-hydroxypalmitoyl-[acyl-carrier protein] + NADP+  (cytosol)
   Genes: WP_014321428.1 or WP_014322291.1

26. 3-hydroxyacyl-[acyl-carrier-protein] dehydratase (n-C16:0) (3HAD160), EC 4.2.1.59
   R-3-hydroxypalmitoyl-[acyl-carrier protein] → H2O + Trans-Hexadec-2-enoyl-[acyl-carrier protein]  (cytosol)
   Genes: WP_014321268.1

27. Enoyl-[acyl-carrier-protein] reductase (NADH) (n-C16:0) (EAR160x), EC 1.3.1.9
   H+ + NADH + Trans-Hexadec-2-enoyl-[acyl-carrier protein] → NAD+ + Palmitoyl-ACP (n-C16:0ACP)  (cytosol)
   Genes: WP_014322920.1

28. 3-oxoacyl-[acyl-carrier-protein] synthase (n-C18:0) (3OAS180), EC 2.3.1.41
   H+ + Malonyl-[acyl-carrier protein] + Palmitoyl-ACP (n-C16:0ACP) → 3-Oxooctadecanoyl-[acyl-carrier protein] + Acyl carrier protein + CO2  (cytosol)
   Genes: WP_014322289.1 or WP_014322292.1

29. 3-oxoacyl-[acyl-carrier-protein] reductase (n-C18:0) (3OAR180), EC 1.1.1.100
   3-Oxooctadecanoyl-[acyl-carrier protein] + H+ + NADPH ⇌ (R)-3-Hydroxyoctadecanoyl-[acyl-carrier protein] + NADP+  (cytosol)
   Genes: WP_014321428.1 or WP_014322291.1

30. 3-hydroxyacyl-[acyl-carrier-protein] dehydratase (n-C18:0) (3HAD180), EC 4.2.1.61
   (R)-3-Hydroxyoctadecanoyl-[acyl-carrier protein] → H2O + Trans-octadec-2-enoyl-[acyl-carrier protein]  (cytosol)
   Genes: WP_014321268.1

31. Enoyl-[acyl-carrier-protein] reductase (NADH) (n-C18:0) (EAR180x), EC 1.3.1.9
   H+ + NADH + Trans-octadec-2-enoyl-[acyl-carrier protein] → NAD+ + Octadecanoyl-ACP (n-C18:0ACP)  (cytosol)
   Genes: WP_014322920.1

32. Enoyl-[acyl-carrier-protein] reductase (NADPH) (n-C18:0) (EAR180y), EC 1.3.1.10
   H+ + NADPH + Trans-octadec-2-enoyl-[acyl-carrier protein] → NADP+ + Octadecanoyl-ACP (n-C18:0ACP)  (cytosol)
   Genes: WP_014322920.1

33. Acyl-[acyl-carrier-protein] synthetase  (n-C16:0) (AACPS3), EC 6.2.1.20
   Acyl carrier protein + ATP + Hexadecanoate (n-C16:0) → AMP + Palmitoyl-ACP (n-C16:0ACP) + Diphosphate  (cytosol)

34. Acyl-[acyl-carrier-protein] synthetase  (n-C16:1) (AACPS4)
   Acyl carrier protein + ATP + Hexadecenoate (n-C16:1) → AMP + Cis-hexadec-9-enoyl-[acyl-carrier protein] (n-C16:1) + Diphosphate  (cytosol)

35. 3-oxoacyl-[acyl-carrier-protein] synthase (n-C18:1) (3OAS181), EC 2.3.1.179
   H+ + Cis-hexadec-9-enoyl-[acyl-carrier protein] (n-C16:1) + Malonyl-[acyl-carrier protein] → 3-oxo-cis-vacc-11-enoyl-[acyl-carrier protein] + Acyl carrier protein + CO2  (cytosol)
   Genes: WP_014322289.1 or WP_014322292.1

36. 3-oxoacyl-[acyl-carrier-protein] reductase (n-C18:1) (3OAR181), EC 1.1.1.100
   3-oxo-cis-vacc-11-enoyl-[acyl-carrier protein] + H+ + NADPH → (R)-3-hydroxy-cis-vacc-11-enoyl-[acyl-carrier protein] + NADP+  (cytosol)
   Genes: WP_014321428.1 or WP_014322291.1

37. 3-hydroxyacyl-[acyl-carrier-protein] dehydratase (n-C18:1) (3HAD181), EC 4.2.1.61
   (R)-3-hydroxy-cis-vacc-11-enoyl-[acyl-carrier protein] → H2O + Trans-3-cis-11-vacceoyl-[acyl-carrier protein]  (cytosol)
   Genes: WP_014321268.1

38. Enoyl-[acyl-carrier-protein] reductase (NADH) (n-C18:1) (EAR181x), EC 1.3.1.9
   H+ + NADH + Trans-3-cis-11-vacceoyl-[acyl-carrier protein] → NAD+ + Cis-octadec-11-enoyl-[acyl-carrier protein] (n-C18:1)  (cytosol)
   Genes: WP_014322920.1

39. Enoyl-[acyl-carrier-protein] reductase (NADPH) (n-C18:1) (EAR181y), EC 1.3.1.10
   H+ + NADPH + Trans-3-cis-11-vacceoyl-[acyl-carrier protein] → NADP+ + Cis-octadec-11-enoyl-[acyl-carrier protein] (n-C18:1)  (cytosol)
   Genes: WP_014322920.1

40. Acyl-[acyl-carrier-protein] synthetase  (n-C18:0) (AACPS6), EC 6.2.1.20
   Acyl carrier protein + ATP + Octadecanoate (n-C18:0) → AMP + Octadecanoyl-ACP (n-C18:0ACP) + Diphosphate  (cytosol)

41. Acyl-[acyl-carrier-protein] synthetase  (n-C12:0) (AACPS7), EC 6.2.1.
   Acyl carrier protein + ATP + Dodecanoate (n-C12:0) → AMP + Dodecanoyl-ACP (n-C12:0ACP) + Diphosphate  (cytosol)

42. Acyl-[acyl-carrier-protein] synthetase  (n-C10:0) (AACPS8), EC 6.2.1.20
   Acyl carrier protein + ATP + Decanoate (n-C10:0) → AMP + Decanoyl-ACP (n-C10:0ACP) + Diphosphate  (cytosol)

43. Enoyl-[acyl-carrier-protein] reductase (NADPH) (n-C16:0) (EAR160y), EC 1.3.1.10
   H+ + NADPH + Trans-Hexadec-2-enoyl-[acyl-carrier protein] → NADP+ + Palmitoyl-ACP (n-C16:0ACP)  (cytosol)
   Genes: WP_014322920.1

44. Enoyl-[acyl-carrier-protein] reductase (NADPH) (n-C14:0) (EAR140y), EC 2.3.1.86
   H+ + NADPH + Trans-Tetradec-2-enoyl-[acyl-carrier protein] → Myristoyl-ACP (n-C14:0ACP) + NADP+  (cytosol)
   Genes: WP_014322920.1

45. Enoyl-[acyl-carrier-protein] reductase (NADPH) (n-C12:0) (EAR120y), EC 2.3.1.86
   H+ + NADPH + Trans-Dodec-2-enoyl-[acyl-carrier protein] → Dodecanoyl-ACP (n-C12:0ACP) + NADP+  (cytosol)
   Genes: WP_014322920.1

46. Enoyl-[acyl-carrier-protein] reductase (NADPH) (n-C10:0) (EAR100y), EC 2.3.1.86
   H+ + NADPH + Trans-Dec-2-enoyl-[acyl-carrier protein] → Decanoyl-ACP (n-C10:0ACP) + NADP+  (cytosol)
   Genes: WP_014322920.1

47. Trans-2-decenoyl-ACP isomerase (T2DECAI)
   Trans-Dec-2-enoyl-[acyl-carrier protein] ⇌ Cis-dec-3-enoyl-[acyl-carrier protein] (n-C10:1)  (cytosol)
   Genes: WP_014321268.1

48. 3-oxoacyl-[acyl-carrier-protein] synthase (n-C12:1) (3OAS121), EC 2.3.1.41
   Cis-dec-3-enoyl-[acyl-carrier protein] (n-C10:1) + H+ + Malonyl-[acyl-carrier protein] → 3-oxo-cis-dodec-5-enoyl-[acyl-carrier protein] + Acyl carrier protein + CO2  (cytosol)
   Genes: WP_014322289.1 or WP_014322292.1

49. 3-oxoacyl-[acyl-carrier-protein] reductase (n-C12:1) (3OAR121), EC 1.1.1.100
   3-oxo-cis-dodec-5-enoyl-[acyl-carrier protein] + H+ + NADPH → (R)-3-hydroxy-cis-dodec-5-enoyl-[acyl-carrier protein] + NADP+  (cytosol)
   Genes: WP_014321428.1 or WP_014322291.1

50. 3-hydroxyacyl-[acyl-carrier-protein] dehydratase (n-C12:1) (3HAD121), EC 4.2.1.61
   (R)-3-hydroxy-cis-dodec-5-enoyl-[acyl-carrier protein] → H2O + Trans-3-cis-5-dodecenoyl-[acyl-carrier protein]  (cytosol)
   Genes: WP_014321268.1

51. Enoyl-[acyl-carrier-protein] reductase (NADH) (n-C12:1) (EAR121x), EC 1.3.1.9
   H+ + NADH + Trans-3-cis-5-dodecenoyl-[acyl-carrier protein] → Cis-dodec-5-enoyl-[acyl-carrier protein] (n-C12:1) + NAD+  (cytosol)
   Genes: WP_014322920.1

52. 3-oxoacyl-[acyl-carrier-protein] synthase (n-C14:1) (3OAS141), EC 2.3.1.41
   Cis-dodec-5-enoyl-[acyl-carrier protein] (n-C12:1) + H+ + Malonyl-[acyl-carrier protein] → 3-oxo-cis-myristol-7-eoyl-[acyl-carrier protein] + Acyl carrier protein + CO2  (cytosol)
   Genes: WP_014322289.1 or WP_014322292.1

53. 3-oxoacyl-[acyl-carrier-protein] reductase (n-C14:1) (3OAR141), EC 1.1.1.100
   3-oxo-cis-myristol-7-eoyl-[acyl-carrier protein] + H+ + NADPH → (R)-3-hydroxy-cis-myristol-7-eoyl-[acyl-carrier protein] + NADP+  (cytosol)
   Genes: WP_014321428.1 or WP_014322291.1

54. 3-hydroxyacyl-[acyl-carrier-protein] dehydratase (n-C14:1) (3HAD141), EC 4.2.1.61
   (R)-3-hydroxy-cis-myristol-7-eoyl-[acyl-carrier protein] → H2O + Trans-3-cis-7-myristoleoyl-[acyl-carrier protein]  (cytosol)
   Genes: WP_014321268.1

55. Enoyl-[acyl-carrier-protein] reductase (NADH) (n-C14:1) (EAR141x), EC 1.3.1.9
   H+ + NADH + Trans-3-cis-7-myristoleoyl-[acyl-carrier protein] → NAD+ + Cis-tetradec-7-enoyl-[acyl-carrier protein] (n-C14:1)  (cytosol)
   Genes: WP_014322920.1

56. 3-oxoacyl-[acyl-carrier-protein] synthase (n-C16:1) (3OAS161), EC 2.3.1.41
   H+ + Malonyl-[acyl-carrier protein] + Cis-tetradec-7-enoyl-[acyl-carrier protein] (n-C14:1) → 3-oxo-cis-palm-9-eoyl-[acyl-carrier protein] + Acyl carrier protein + CO2  (cytosol)
   Genes: WP_014322289.1 or WP_014322292.1

57. 3-oxoacyl-[acyl-carrier-protein] reductase (n-C16:1) (3OAR161), EC 1.1.1.100
   3-oxo-cis-palm-9-eoyl-[acyl-carrier protein] + H+ + NADPH → (R)-3-hydroxy-cis-palm-9-eoyl-[acyl-carrier protein] + NADP+  (cytosol)
   Genes: WP_014321428.1 or WP_014322291.1

58. 3-hydroxyacyl-[acyl-carrier-protein] dehydratase (n-C16:1) (3HAD161), EC 4.2.1.61
   (R)-3-hydroxy-cis-palm-9-eoyl-[acyl-carrier protein] → H2O + Trans-3-cis-9-palmitoleoyl-[acyl-carrier protein]  (cytosol)
   Genes: WP_014321268.1

59. Enoyl-[acyl-carrier-protein] reductase (NADH) (n-C16:1) (EAR161x), EC 1.3.1.9
   H+ + NADH + Trans-3-cis-9-palmitoleoyl-[acyl-carrier protein] → Cis-hexadec-9-enoyl-[acyl-carrier protein] (n-C16:1) + NAD+  (cytosol)
   Genes: WP_014322920.1

60. Enoyl-[acyl-carrier-protein] reductase (NADPH) (n-C16:1) (EAR161y), EC 1.3.1.10
   H+ + NADPH + Trans-3-cis-9-palmitoleoyl-[acyl-carrier protein] → Cis-hexadec-9-enoyl-[acyl-carrier protein] (n-C16:1) + NADP+  (cytosol)
   Genes: WP_014322920.1

61. Enoyl-[acyl-carrier-protein] reductase (NADPH) (n-C14:1) (EAR141y), EC 1.3.1.10
   H+ + NADPH + Trans-3-cis-7-myristoleoyl-[acyl-carrier protein] → NADP+ + Cis-tetradec-7-enoyl-[acyl-carrier protein] (n-C14:1)  (cytosol)
   Genes: WP_014322920.1

62. Enoyl-[acyl-carrier-protein] reductase (NADPH) (n-C12:1) (EAR121y), EC 1.3.1.10
   H+ + NADPH + Trans-3-cis-5-dodecenoyl-[acyl-carrier protein] → Cis-dodec-5-enoyl-[acyl-carrier protein] (n-C12:1) + NADP+  (cytosol)
   Genes: WP_014322920.1

63. Enoyl-[acyl-carrier-protein] reductase (NADPH) (n-C8:0) (EAR80y), EC 2.3.1.86
   H+ + NADPH + Trans-Oct-2-enoyl-[acyl-carrier protein] → NADP+ + Octanoyl-ACP (n-C8:0ACP)  (cytosol)
   Genes: WP_014322920.1

64. Enoyl-[acyl-carrier-protein] reductase (NADPH) (n-C6:0) (EAR60y), EC 2.3.1.86
   H+ + NADPH + Trans-Hex-2-enoyl-[acyl-carrier protein] → Hexanoyl-ACP (n-C6:0ACP) + NADP+  (cytosol)
   Genes: WP_014322920.1

65. Enoyl-[acyl-carrier-protein] reductase (NADPH) (n-C4:0) (EAR40y), EC 2.3.1.86
   But-2-enoyl-[acyl-carrier protein] + H+ + NADPH → Butyryl-ACP (n-C4:0ACP) + NADP+  (cytosol)
   Genes: WP_014322920.1

66. D-alanine-D-alanine ligase (reversible) (ALAALAr), EC 6.3.2.4
   2 D-Alanine + ATP ⇌ ADP + D-Alanyl-D-alanine + H+ + Phosphate  (cytosol)
   Genes: WP_014324006.1

67. UDP-N-acetylmuramoyl-L-alanyl-D-glutamyl-meso-2,6-diaminopimeloyl-D-alanyl-D-alanine synthetase (UGMDDS), EC 6.3.2.10
   D-Alanyl-D-alanine + ATP + UDP-N-acetylmuramoyl-L-alanyl-D-gamma-glutamyl-meso-2,6-diaminopimelate → ADP + H+ + Phosphate + UDP-N-acetylmuramoyl-L-alanyl-D-glutamyl-meso-2,6-diaminopimeloyl-D-alanyl-D-alanine  (cytosol)
   Genes: WP_014322276.1

68. Phospho-N-acetylmuramoyl-pentapeptide-transferase (meso-2,6-diaminopimelate) (PAPPT3), EC 2.7.8.13
   Undecaprenyl phosphate + UDP-N-acetylmuramoyl-L-alanyl-D-glutamyl-meso-2,6-diaminopimeloyl-D-alanyl-D-alanine → Undecaprenyl-diphospho-N-acetylmuramoyl-L-alanyl-D-glutamyl-meso-2,6-diaminopimeloyl-D-alanyl-D-alanine + UMP  (cytosol)
   Genes: WP_014322277.1

69. UDP-N-acetylglucosamine-N-acetylmuramyl-(pentapeptide)pyrophosphoryl-undecaprenol N-acetylglucosamine transferase (UAGPT3), EC 2.4.1.227
   UDP-N-acetyl-D-glucosamine + Undecaprenyl-diphospho-N-acetylmuramoyl-L-alanyl-D-glutamyl-meso-2,6-diaminopimeloyl-D-alanyl-D-alanine → H+ + Undecaprenyl-diphospho-N-acetylmuramoyl-(N-acetylglucosamine)-L-ala-D-glu-meso-2,6-diaminopimeloyl-D-ala-D-ala + UDP  (cytosol)
   Genes: WP_014322280.1

70. Ethanolamine ammonia-lyase (ETHAAL), EC 4.3.1.7
   Ethanolamine → Acetaldehyde + Ammonium  (cytosol)
   Genes: WP_014322043.1 and WP_050814010.1

71. Fatty-acid-CoA ligase (decanoate transport via vectoral Co-A coupling) (FACOAL100t2pp)
   ATP [cytosol] + CoA [cytosol] + Decanoate (n-C10:0) [periplasm] + H+ [periplasm] → AMP [cytosol] + Decanoyl-CoA (n-C10:0CoA) [cytosol] + H+ [cytosol] + Diphosphate [cytosol]
   Genes: WP_014323343.1 or WP_050813948.1

72. Fatty-acid-CoA thioesterase (decanoate) (FACOAE100), EC 3.1.2.2
   Decanoyl-CoA (n-C10:0CoA) + H2O → CoA + Decanoate (n-C10:0) + H+  (cytosol)

73. Fatty-acid-CoA ligase (dodecanoate transport via vectoral Co-A coupling) (FACOAL120t2pp)
   ATP [cytosol] + CoA [cytosol] + Dodecanoate (n-C12:0) [periplasm] + H+ [periplasm] → AMP [cytosol] + Dodecanoyl-CoA (n-C12:0CoA) [cytosol] + H+ [cytosol] + Diphosphate [cytosol]
   Genes: WP_014323343.1 or WP_050813948.1

74. Fatty-acid-CoA thioesterase (dodecanoate) (FACOAE120), EC 3.1.2.2
   Dodecanoyl-CoA (n-C12:0CoA) + H2O → CoA + Dodecanoate (n-C12:0) + H+  (cytosol)

75. Fatty-acid-CoA ligase (tetradecanoate transport via vectoral Co-A coupling) (FACOAL140t2pp)
   ATP [cytosol] + CoA [cytosol] + H+ [periplasm] + Tetradecanoate (n-C14:0) [periplasm] → AMP [cytosol] + H+ [cytosol] + Diphosphate [cytosol] + Tetradecanoyl-CoA (n-C14:0CoA) [cytosol]
   Genes: WP_014323343.1 or WP_050813948.1

76. Fatty-acid-CoA thioesterase (tetradecanoate) (FACOAE140), EC 3.1.2.2
   H2O + Tetradecanoyl-CoA (n-C14:0CoA) → CoA + H+ + Tetradecanoate (n-C14:0)  (cytosol)
   Genes: WP_014322594.1

77. Fatty-acid-CoA ligase (tetradecenoate transport via vectoral Co-A coupling) (FACOAL141t2pp)
   ATP [cytosol] + CoA [cytosol] + H+ [periplasm] + Tetradecenoate (n-C14:1) [periplasm] → AMP [cytosol] + H+ [cytosol] + Diphosphate [cytosol] + Tetradecenoyl-CoA (n-C14:1CoA) [cytosol]
   Genes: WP_014323343.1 or WP_050813948.1

78. Fatty-acid-CoA ligase (hexadecanoate transport via vectoral Co-A coupling) (FACOAL160t2pp)
   ATP [cytosol] + CoA [cytosol] + H+ [periplasm] + Hexadecanoate (n-C16:0) [periplasm] → AMP [cytosol] + H+ [cytosol] + Palmitoyl-CoA (n-C16:0CoA) [cytosol] + Diphosphate [cytosol]
   Genes: WP_014323343.1 or WP_050813948.1

79. Fatty-acid-CoA thioesterase (hexadecanoate) (FACOAE160), EC 3.1.2.22
   H2O + Palmitoyl-CoA (n-C16:0CoA) → CoA + H+ + Hexadecanoate (n-C16:0)  (cytosol)
   Genes: WP_014322594.1

80. Fatty-acid-CoA ligase (hexadecenoate transport via vectoral Co-A coupling) (FACOAL161t2pp)
   ATP [cytosol] + CoA [cytosol] + H+ [periplasm] + Hexadecenoate (n-C16:1) [periplasm] → AMP [cytosol] + H+ [cytosol] + Hexadecenoyl-CoA (n-C16:1CoA) [cytosol] + Diphosphate [cytosol]
   Genes: WP_014323343.1 or WP_050813948.1

81. Fatty-acid-CoA thioesterase (hexadecenoate) (FACOAE161)
   H2O + Hexadecenoyl-CoA (n-C16:1CoA) → CoA + H+ + Hexadecenoate (n-C16:1)  (cytosol)
   Genes: WP_014322594.1

82. Fatty-acid-CoA ligase (octadecanoate transport via vectoral Co-A coupling) (FACOAL180t2pp)
   ATP [cytosol] + CoA [cytosol] + H+ [periplasm] + Octadecanoate (n-C18:0) [periplasm] → AMP [cytosol] + H+ [cytosol] + Diphosphate [cytosol] + Stearoyl-CoA (n-C18:0CoA) [cytosol]
   Genes: WP_014323343.1 or WP_050813948.1

83. Fatty-acid-CoA thioesterase (octadecanoate) (FACOAE180), EC 3.1.2.2
   H2O + Stearoyl-CoA (n-C18:0CoA) → CoA + H+ + Octadecanoate (n-C18:0)  (cytosol)

84. Fatty-acid-CoA ligase (octadecenoate transport via vectoral Co-A coupling) (FACOAL181t2pp)
   ATP [cytosol] + CoA [cytosol] + H+ [periplasm] + Octadecenoate (n-C18:1) [periplasm] → AMP [cytosol] + H+ [cytosol] + Octadecenoyl-CoA (n-C18:1CoA) [cytosol] + Diphosphate [cytosol]
   Genes: WP_014323343.1 or WP_050813948.1

85. Fatty-acid-CoA thioesterase (octadecenoate) (FACOAE181)
   H2O + Octadecenoyl-CoA (n-C18:1CoA) → CoA + H+ + Octadecenoate (n-C18:1)  (cytosol)

86. Fatty-acid-CoA ligase (hexanoate transport via vectoral Co-A coupling) (FACOAL60t2pp)
   ATP [cytosol] + CoA [cytosol] + H+ [periplasm] + Hexanoate (n-C6:0) [periplasm] → AMP [cytosol] + H+ [cytosol] + Hexanoyl-CoA (n-C6:0CoA) [cytosol] + Diphosphate [cytosol]
   Genes: WP_014323343.1 or WP_050813948.1

87. Fatty-acid-CoA thioesterase (hexanoate) (FACOAE60)
   H2O + Hexanoyl-CoA (n-C6:0CoA) → CoA + H+ + Hexanoate (n-C6:0)  (cytosol)

88. Fatty-acid-CoA ligase (octanoate transport via vectoral Co-A coupling) (FACOAL80t2pp)
   ATP [cytosol] + CoA [cytosol] + H+ [periplasm] + Octanoate (n-C8:0) [periplasm] → AMP [cytosol] + H+ [cytosol] + Octanoyl-CoA (n-C8:0CoA) [cytosol] + Diphosphate [cytosol]
   Genes: WP_014323343.1 or WP_050813948.1

89. Fatty-acid-CoA thioesterase (octanoate) (FACOAE80)
   H2O + Octanoyl-CoA (n-C8:0CoA) → CoA + H+ + Octanoate (n-C8:0)  (cytosol)

90. Glucosamine-1-phosphate N-acetyltransferase (G1PACT), EC 2.3.1.157
   Acetyl-CoA + D-Glucosamine 1-phosphate → N-Acetyl-D-glucosamine 1-phosphate + CoA + H+  (cytosol)
   Genes: WP_014321425.1 or WP_014322510.1

91. UDP-N-acetylglucosamine diphosphorylase (UAGDP), EC 2.7.7.23
   N-Acetyl-D-glucosamine 1-phosphate + H+ + UTP → Diphosphate + UDP-N-acetyl-D-glucosamine  (cytosol)
   Genes: WP_014321425.1 or WP_014322510.1

92. UDP-N-acetylglucosamine 1-carboxyvinyltransferase (UAGCVT), EC 2.5.1.7
   Phosphoenolpyruvate + UDP-N-acetyl-D-glucosamine → Phosphate + UDP-N-acetyl-3-O-(1-carboxyvinyl)-D-glucosamine  (cytosol)
   Genes: WP_014321589.1

93. UDP-N-acetylenolpyruvoylglucosamine reductase (UAPGR), EC 1.3.1.98
   H+ + NADPH + UDP-N-acetyl-3-O-(1-carboxyvinyl)-D-glucosamine → NADP+ + UDP-N-acetylmuramate  (cytosol)
   Genes: WP_014322282.1

94. UDP-N-acetylmuramoyl-L-alanine synthetase (UAMAS), EC 6.3.2.8
   L-Alanine + ATP + UDP-N-acetylmuramate → ADP + H+ + Phosphate + UDP-N-acetylmuramoyl-L-alanine  (cytosol)
   Genes: WP_041916015.1

95. UDP-N-acetylmuramoyl-L-alanyl-D-glutamate synthetase (UAMAGS), EC 6.3.2.9
   ATP + D-Glutamate + UDP-N-acetylmuramoyl-L-alanine → ADP + H+ + Phosphate + UDP-N-acetylmuramoyl-L-alanyl-D-glutamate  (cytosol)
   Genes: WP_014322278.1

96. UDP-N-acetylmuramoyl-L-alanyl-D-glutamyl-meso-2,6-diaminopimelate synthetase (UAAGDS), EC 6.3.2.13
   Meso-2,6-Diaminoheptanedioate + ATP + UDP-N-acetylmuramoyl-L-alanyl-D-glutamate → ADP + H+ + Phosphate + UDP-N-acetylmuramoyl-L-alanyl-D-gamma-glutamyl-meso-2,6-diaminopimelate  (cytosol)
   Genes: WP_014322275.1

97. Alpha-D-glucose cytidylyltransferase (G1PCTYT), EC 2.7.7.33
   CTP + D-Glucose 1-phosphate + H+ ⇌ Diphosphate + CDP-glucose  (cytosol)

98. CDP glucose 4 6 dehydratase (CDPGLC46DH), EC 4.2.1.45
   CDP-glucose → H2O + CDP-4-dehydro-6-deoxy-D-glucose  (cytosol)

99. CDP 4 dehydro 6 deoxyglucose reductase (CDP4D6DGLCRx)
   H+ + NADH + CDP-4-dehydro-6-deoxy-D-glucose → H2O + NAD+ + CDP-4-dehydro-3-6-dideoxy-D-glucose  (cytosol)

100. CDP abequose synthase (CDPABEQS)
   H+ + NADH + CDP-4-dehydro-3-6-dideoxy-D-glucose → NAD+ + CDP-abequose  (cytosol)

101. Abequosyl transferase (UDCPAT)
   CDP-abequose + Undecaprenyl diphosphate galactose-rhamnose-mannose → CDP + H+ + Undecaprenyl diphosphate galactose-rhamnose-mannose-abequose  (cytosol)

102. O-antigen Acetyl-Transferase (OACT)
   Acetyl-CoA + Undecaprenyl diphosphate galactose-rhamnose-mannose-abequose → CoA + Undecaprenyl diphosphate galactose-rhamnose-mannose-abequose-acetyl  (cytosol)

103. Glucose-1-phosphate thymidylyltransferase (G1PTT), EC 2.7.7.24
   DTTP + D-Glucose 1-phosphate + H+ → DTDPglucose + Diphosphate  (cytosol)
   Genes: WP_014321387.1

104. DTDPglucose 4,6-dehydratase (TDPGDH), EC 4.2.1.46
   DTDPglucose → DTDP-4-dehydro-6-deoxy-D-glucose + H2O  (cytosol)
   Genes: WP_014320850.1 or WP_014321353.1 or WP_014321421.1 or WP_014321614.1

105. DTDP-4-dehydrorhamnose 3,5-epimerase (TDPDRE), EC 5.1.3.13
   DTDP-4-dehydro-6-deoxy-D-glucose → DTDP-4-dehydro-6-deoxy-L-mannose  (cytosol)
   Genes: WP_014320757.1

106. DTDP-4-dehydrorhamnose reductase (TDPDRR), EC 1.1.1.133
   DTDP-4-dehydro-6-deoxy-L-mannose + H+ + NADPH → DTDP-L-rhamnose + NADP+  (cytosol)
   Genes: WP_014321354.1

107. Rhamnosyl transferase (UDCPRT)
   DTDP-L-rhamnose + Undecaprenyl diphosphate galactose → DTDP + H+ + Undecaprenyl diphosphate galactose-rhamnose  (cytosol)

108. Mannosyl transferase (UDCPMT)
   GDP-D-mannose + Undecaprenyl diphosphate galactose-rhamnose → GDP + H+ + Undecaprenyl diphosphate galactose-rhamnose-mannose  (cytosol)

109. UTP-glucose-1-phosphate uridylyltransferase (irreversible) (GALUi), EC 2.7.7.9
   D-Glucose 1-phosphate + H+ + UTP → Diphosphate + UDPglucose  (cytosol)
   Genes: WP_014321517.1

110. UDPglucose 6-dehydrogenase (UDPGD), EC 1.1.1.22
   H2O + 2 NAD+ + UDPglucose → 3 H+ + 2 NADH + UDP-D-glucuronate  (cytosol)
   Genes: WP_014321004.1

111. Glutamine-fructose-6-phosphate transaminase (GF6PTA), EC 2.6.1.16
   D-Fructose 6-phosphate + L-Glutamine → D-Glucosamine 6-phosphate + L-Glutamate  (cytosol)
   Genes: WP_014321836.1

112. Phosphoglucosamine mutase (PGAMT), EC 5.4.2.10
   D-Glucosamine 1-phosphate ⇌ D-Glucosamine 6-phosphate  (cytosol)
   Genes: WP_014321518.1

113. Glutamate racemase (GLUR), EC 5.1.1.3
   D-Glutamate ⇌ L-Glutamate  (cytosol)
   Genes: WP_014322824.1

114. Myo-inositol 1-phosphatase (MI1PP), EC 3.1.3.25
   H2O + 1D-myo-Inositol 1-phosphate → Myo-Inositol + Phosphate  (cytosol)

115. Undecaprenyl-diphosphatase (UDCPDP)
   H2O + Undecaprenyl diphosphate → H+ + Phosphate + Undecaprenyl phosphate  (cytosol)
   Genes: WP_014321075.1

116. Undecaprenol-phosphate galactosephosphotransferase (UDCPGT)
   2 H+ + Undecaprenyl phosphate + UDPgalactose → UMP + Undecaprenyl diphosphate galactose  (cytosol)

117. Undecaprenyl phosphate 4-amino-4-deoxy L-arabinose synthase (UPLA4NT)
   Undecaprenyl phosphate + Uridine 5''-diphospho-{beta}-4-deoxy-4-amino-L-arabinose → Undecaprenyl phosphate-4-amino-4-deoxy-L-arabinose + UDP  (cytosol)

118. Undecaprenyl-diphosphatase (periplasm) (UDCPDPex)
   H2O + Undecaprenyl diphosphate → H+ + Phosphate + Undecaprenyl phosphate  (extracellular space)
   Genes: WP_014321075.1

119. GDP-mannose phyrophosphatase (GDPMNP), EC 3.6.1.21
   GDP-D-mannose + H2O → GMP + 2 H+ + D-Mannose 1-phosphate  (cytosol)

120. Mannose-1-phosphate guanylyltransferase (GDP) (MAN1PT2), EC 2.7.7.22
   GDP + H+ + D-Mannose 1-phosphate → GDP-D-mannose + Phosphate  (cytosol)
   Genes: WP_014320758.1 or WP_014321837.1